L-threonine degradation via oxydo-reductase pathway in Cognatiyoonia sediminum

Class: Amino-acid degradation. Proteins placed by automatic annotation (unreviewed entries).

Sub-pathway: glycine from L-threonine
Step 2 of 2: glycine C-acetyltransferase (EC 2.3.1.29). Genes: kbl (SAMN05444003_3103, A0A1M5SV53)
  glycine + acetyl-CoA = (2S)-2-amino-3-oxobutanoate + CoA [RHEA:20736]
